Photosynthesis > photophosphorylation > photosystem II > assembly > LHCII-stabilizing factor  (SEP3)
Aegilops tauschii, MapMan bin assignment (PLAZA 5.0)

Identifier: 1.1.1.3.23
Parent bin: Photosynthesis > photophosphorylation > photosystem II > assembly

Genes assigned to this bin (1):
- AET6Gv20210400
